One subsystem of Gallimonas_merdigallinarum_corn_gapFilled_adapted (ParkinsonLab/Chicken_microbiome), a genome-scale metabolic model of Candidatus Gallimonas merdigallinarum: 25 reactions and 3 genes.

reaction | equation | compartment | EC | gene rule | PMID
ATP:D-fructose-6-phosphate 1-phosphotransferase | ATP + D-fructose-6-phosphate → H+ + ADP + D-fructose-1,6-bisphosphate | cytosol | 2.7.1.11 | k141_981_4457_5413 or k141_983_2263_1187 | -
CTP:D-fructose-6-phosphate 1-phosphotransferase | CTP + D-fructose-6-phosphate → H+ + CDP + D-fructose-1,6-bisphosphate | cytosol | 2.7.1.11 | k141_981_4457_5413 or k141_983_2263_1187 | -
UTP:D-fructose-6-phosphate 1-phosphotransferase | UTP + D-fructose-6-phosphate → H+ + UDP + D-fructose-1,6-bisphosphate | cytosol | 2.7.1.11 | k141_981_4457_5413 or k141_983_2263_1187 | -
ITP:D-fructose-6-phosphate 1-phosphotransferase | ITP + D-fructose-6-phosphate → H+ + IDP + D-fructose-1,6-bisphosphate | cytosol | 2.7.1.11 | k141_981_4457_5413 or k141_983_2263_1187 | -
ATP:D-tagatose-6-phosphate 1-phosphotransferase | ATP + D-Tagatose 6-phosphate → H+ + ADP + D-Tagatose 1,6-biphosphate | cytosol | 2.7.1.11 | k141_981_4457_5413 or k141_983_2263_1187 | -
CTP:D-Tagatose 6-phosphate 1-phosphotransferase | CTP + D-Tagatose 6-phosphate → H+ + CDP + D-Tagatose 1,6-biphosphate | cytosol | 2.7.1.11 | k141_981_4457_5413 or k141_983_2263_1187 | -
UTP:D-Tagatose 6-phosphate 1-phosphotransferase | UTP + D-Tagatose 6-phosphate → H+ + UDP + D-Tagatose 1,6-biphosphate | cytosol | 2.7.1.11 | k141_981_4457_5413 or k141_983_2263_1187 | -
ITP:D-Tagatose 6-phosphate 1-phosphotransferase | ITP + D-Tagatose 6-phosphate → H+ + IDP + D-Tagatose 1,6-biphosphate | cytosol | 2.7.1.11 | k141_981_4457_5413 or k141_983_2263_1187 | -
CTP:D-fructose-6-phosphate 1-phosphotransferase | CTP + 6-O-phosphonato-beta-D-fructofuranose → H+ + CDP + 1,6-di-O-phosphonato-beta-D-fructofuranose | cytosol | 2.7.1.11 | k141_981_4457_5413 or k141_983_2263_1187 | -
UTP:D-fructose-6-phosphate 1-phosphotransferase | UTP + 6-O-phosphonato-beta-D-fructofuranose → H+ + UDP + 1,6-di-O-phosphonato-beta-D-fructofuranose | cytosol | 2.7.1.11 | k141_981_4457_5413 or k141_983_2263_1187 | -
ITP:D-fructose-6-phosphate 1-phosphotransferase | ITP + 6-O-phosphonato-beta-D-fructofuranose → H+ + IDP + 1,6-di-O-phosphonato-beta-D-fructofuranose | cytosol | 2.7.1.11 | k141_981_4457_5413 or k141_983_2263_1187 | -
ATP:D-fructose-6-phosphate 1-phosphotransferase | ATP + 6-O-phosphonato-beta-D-fructofuranose → H+ + ADP + 1,6-di-O-phosphonato-beta-D-fructofuranose | cytosol | 2.7.1.11 | k141_981_4457_5413 or k141_983_2263_1187 | -
D-Fructose 6-phosphate:D-glyceraldehyde-3-phosphate glycolaldehyde transferase | D-fructose-6-phosphate + Glyceraldehyde3-phosphate ⇌ D-Xylulose5-phosphate + D-Erythrose4-phosphate | cytosol | 2.2.1.1 | k141_483_3481_1490 | -
Sedoheptulose-7-phosphate:D-glyceraldehyde-3-phosphate glycolaldehyde transferase | Glyceraldehyde3-phosphate + Sedoheptulose7-phosphate ⇌ ribose-5-phosphate + D-Xylulose5-phosphate | cytosol | 2.2.1.1 | k141_483_3481_1490 | -
sedoheptulose-7-phosphate:D-glyceraldehyde-3-phosphate glycolaldehydetransferase | ribose-5-phosphate + Aminofructose 6-phosphate ⇌ Sedoheptulose7-phosphate + Iminoerythrose 4-phosphate | cytosol | 2.2.1.1 | k141_483_3481_1490 | -
ATP:Sedoheptulose 7-phosphate 1-phosphotransferase | ATP + Sedoheptulose7-phosphate → H+ + ADP + Sedoheptulose 1,7-bisphosphate | cytosol | 2.7.1.11 | k141_981_4457_5413 or k141_983_2263_1187 | -
CTP:Sedoheptulose 7-phosphate 1-phosphotransferase | CTP + Sedoheptulose7-phosphate → H+ + CDP + Sedoheptulose 1,7-bisphosphate | cytosol | 2.7.1.11 | k141_981_4457_5413 or k141_983_2263_1187 | -
UTP:Sedoheptulose 7-phosphate 1-phosphotransferase | UTP + Sedoheptulose7-phosphate → H+ + UDP + Sedoheptulose 1,7-bisphosphate | cytosol | 2.7.1.11 | k141_981_4457_5413 or k141_983_2263_1187 | -
ITP:Sedoheptulose 7-phosphate 1-phosphotransferase | ITP + Sedoheptulose7-phosphate → H+ + IDP + Sedoheptulose 1,7-bisphosphate | cytosol | 2.7.1.11 | k141_981_4457_5413 or k141_983_2263_1187 | -
D-Sedoheptulose-7-phosphate:thiamin diphosphate glycolaldehydetransferase | Sedoheptulose7-phosphate + TPP ⇌ ribose-5-phosphate + 2-(1,2-Dihydroxyethyl)-TPP | cytosol | 2.2.1.1 | k141_483_3481_1490 | -
D-xylulose-5-phosphate:thiamin diphosphate glycolaldehydetransferase | D-Xylulose5-phosphate + TPP ⇌ Glyceraldehyde3-phosphate + 2-(1,2-Dihydroxyethyl)-TPP | cytosol | 2.2.1.1 | k141_483_3481_1490 | -
Sedoheptulose-7-phosphate:D-glyceraldehyde-3-phosphate glycolaldehyde transferase | Glyceraldehyde3-phosphate + Sedoheptulose7-phosphate ⇌ D-Xylulose5-phosphate + alpha-D-Ribose 5-phosphate | cytosol | 2.2.1.1 | k141_483_3481_1490 | -
beta-D-Fructose 6-phosphate:D-glyceraldehyde-3-phosphate glycolaldehyde transferase | Glyceraldehyde3-phosphate + 6-O-phosphonato-beta-D-fructofuranose ⇌ D-Xylulose5-phosphate + D-Erythrose4-phosphate | cytosol | 2.2.1.1 | k141_483_3481_1490 | -
sedoheptulose-7-phosphate:D-glyceraldehyde-3-phosphate glycolaldehydetransferase | Aminofructose 6-phosphate + alpha-D-Ribose 5-phosphate ⇌ Sedoheptulose7-phosphate + Iminoerythrose 4-phosphate | cytosol | 2.2.1.1 | k141_483_3481_1490 | -
D-Sedoheptulose-7-phosphate:thiamin diphosphate glycolaldehydetransferase | Sedoheptulose7-phosphate + TPP ⇌ 2-(1,2-Dihydroxyethyl)-TPP + alpha-D-Ribose 5-phosphate | cytosol | 2.2.1.1 | k141_483_3481_1490 | -

Subsystem: formaldehyde assimilation II (assimilatory RuMP Cycle)